Organism: Jimgerdemannia flammicorona. Proteins placed by automatic annotation (unreviewed entries).

Member: triose-phosphate isomerase (EC 5.3.1.1). Genes: BC936DRAFT_142485 (A0A433DF88), BC938DRAFT_477516 (A0A433QYU0)
  D-glyceraldehyde 3-phosphate = dihydroxyacetone phosphate [RHEA:18585]
Member: phosphoenolpyruvate carboxykinase (ATP) (EC 4.1.1.49). Genes: BC936DRAFT_139431 (A0A433B9W2), BC936DRAFT_144984 (A0A433DB61), BC938DRAFT_472758 (A0A433Q5F8), BC938DRAFT_481639 (A0A433QFT6)
  oxaloacetate + ATP = phosphoenolpyruvate + ADP + CO2 [RHEA:18617]
Member: pyruvate carboxylase (EC 6.4.1.1). Genes: BC936DRAFT_149175 (A0A433D1D7), BC938DRAFT_482098 (A0A433QEJ7)
  hydrogencarbonate + pyruvate + ATP = oxaloacetate + ADP + phosphate + H(+) [RHEA:20844]

Pathway: gluconeogenesis (carbohydrate biosynthesis) in Jimgerdemannia flammicorona.
